# Citrate cycle (TCA cycle) - Agromyces larvae
KEGG pathway alav00020
Organism: Agromyces larvae (Prokaryotes > Bacteria > Actinomycetota > Agromyces)
Derived from the reference map by orthology, which does not show that the pathway is active here.
Class: Metabolism > Carbohydrate metabolism

The citrate cycle (TCA cycle, Krebs cycle) is an important aerobic pathway for the final steps of the oxidation of carbohydrates and fatty acids. The cycle starts with acetyl-CoA, the activated form of acetate, derived from glycolysis and pyruvate oxidation for carbohydrates and from beta oxidation of fatty acids. The two-carbon acetyl group in acetyl-CoA is transferred to the four-carbon compound of oxaloacetate to form the six-carbon compound of citrate. In a series of reactions two carbons in citrate are oxidized to CO2 and the reaction pathway supplies NADH for use in the oxidative phosphorylation and other metabolic processes. The pathway also supplies important precursor metabolites including 2-oxoglutarate. At the end of the cycle the remaining four-carbon part is transformed back to oxaloacetate. According to the genome sequence data, many organisms seem to lack genes for the full cycle, but contain genes for specific segments.

Citrate cycle (TCA cycle, Krebs cycle) (module M00009, complete in this genome):
(1) Acetyl-CoA + Oxaloacetate <=> Citrate. Citrate + CoA <=> Acetyl-CoA + H2O + Oxaloacetate (R00351, EC 2.3.3.1). Catalysed by citrate synthase: MTO99_07735, MTO99_15710.
(2) Citrate <=> Isocitrate. Citrate <=> cis-Aconitate + H2O (R01325, EC 4.2.1.3). Catalysed by aconitate hydratase: acnA (MTO99_05720). Then: Isocitrate <=> cis-Aconitate + H2O (R01900, EC 4.2.1.3). Catalysed by aconitate hydratase: acnA. Alternatively: Citrate <=> Isocitrate (R01324, EC 4.2.1.3). Catalysed by aconitate hydratase: acnA.
(3) Isocitrate => 2-Oxoglutarate. Isocitrate + NADP+ <=> Oxalosuccinate + NADPH + H+ (R01899, EC 1.1.1.42). Catalysed by isocitrate dehydrogenase: MTO99_09985. Then: Oxalosuccinate <=> 2-Oxoglutarate + CO2 (R00268, EC 1.1.1.42). Catalysed by isocitrate dehydrogenase: MTO99_09985. Alternatively: Isocitrate + NADP+ <=> 2-Oxoglutarate + CO2 + NADPH + H+ (R00267, EC 1.1.1.42). Catalysed by isocitrate dehydrogenase: MTO99_09985.
(4) 2-Oxoglutarate + Enzyme N6-(lipoyl)lysine => [Dihydrolipoyllysine-residue succinyltransferase] S-succinyldihydrolipoyllysine. 2-Oxoglutarate + Thiamin diphosphate <=> 3-Carboxy-1-hydroxypropyl-ThPP + CO2 (R00621, EC 1.2.4.2). Catalysed by multifunctional 2-oxoglutarate metabolism enzyme: MTO99_01785. Then: 3-Carboxy-1-hydroxypropyl-ThPP + Enzyme N6-(lipoyl)lysine <=> [Dihydrolipoyllysine-residue succinyltransferase] S-succinyldihydrolipoyllysine + Thiamin diphosphate (R03316, EC 1.2.4.2). Catalysed by multifunctional 2-oxoglutarate metabolism enzyme: MTO99_01785. Alternatively: 2-Oxoglutarate + Enzyme N6-(lipoyl)lysine <=> [Dihydrolipoyllysine-residue succinyltransferase] S-succinyldihydrolipoyllysine + CO2 (R01700, EC 1.2.4.2). Catalysed by multifunctional 2-oxoglutarate metabolism enzyme: MTO99_01785.
(5) [Dihydrolipoyllysine-residue succinyltransferase] S-succinyldihydrolipoyllysine <=> Succinyl-CoA + Enzyme N6-(dihydrolipoyl)lysine. Succinyl-CoA + Enzyme N6-(dihydrolipoyl)lysine <=> CoA + [Dihydrolipoyllysine-residue succinyltransferase] S-succinyldihydrolipoyllysine (R02570, EC 2.3.1.61). Catalysed by multifunctional 2-oxoglutarate metabolism enzyme: MTO99_01785.
(6) Enzyme N6-(dihydrolipoyl)lysine <=> Enzyme N6-(lipoyl)lysine. Enzyme N6-(dihydrolipoyl)lysine + NAD+ <=> Enzyme N6-(lipoyl)lysine + NADH + H+ (R07618, EC 1.8.1.4). Catalysed by dihydrolipoyl dehydrogenase: lpdA (MTO99_04415), lpdA (MTO99_12895).
(7) Succinyl-CoA <=> Succinate. ATP + Succinate + CoA <=> ADP + Orthophosphate + Succinyl-CoA (R00405, EC 6.2.1.5). Catalysed by succinyl-CoA synthetase alpha subunit: sucD (MTO99_10080); succinyl-CoA synthetase beta subunit: sucC (MTO99_10085).
(8) Succinate <=> Fumarate. Quinone + Succinate <=> Hydroquinone + Fumarate (R02164, EC 1.3.5.1). Catalysed by succinate dehydrogenase flavoprotein subunit: sdhA (MTO99_01235); succinate dehydrogenase iron-sulfur subunit: MTO99_01230; succinate dehydrogenase cytochrome b subunit: sdhC (MTO99_01245); succinate dehydrogenase membrane anchor subunit: MTO99_01240.
(9) Fumarate <=> (S)-Malate. (S)-Malate <=> Fumarate + H2O (R01082, EC 4.2.1.2). Catalysed by fumarate hydratase, class II: MTO99_08075.
(10) (S)-Malate => Oxaloacetate. (S)-Malate + NAD+ <=> Oxaloacetate + NADH + H+ (R00342, EC 1.1.1.37). Catalysed by malate dehydrogenase: MTO99_11265. Alternatively: (S)-Malate + Quinone <=> Oxaloacetate + Hydroquinone (R00361, EC 1.1.5.4). Catalysed by malate dehydrogenase (quinone): MTO99_00385.

Pyruvate oxidation, pyruvate => acetyl-CoA (module M00307, complete in this genome):
(1) Pyruvate + Thiamin diphosphate => 2-(alpha-Hydroxyethyl)thiamine diphosphate. Pyruvate + Thiamin diphosphate <=> 2-(alpha-Hydroxyethyl)thiamine diphosphate + CO2 (R00014, EC 1.2.4.1). Catalysed by pyruvate dehydrogenase E1 component: aceE (MTO99_04320).
(2) 2-(alpha-Hydroxyethyl)thiamine diphosphate + Enzyme N6-(lipoyl)lysine <=> [Dihydrolipoyllysine-residue acetyltransferase] S-acetyldihydrolipoyllysine + Thiamin diphosphate (R03270, EC 1.2.4.1). Catalysed by pyruvate dehydrogenase E1 component: aceE.
(3) [Dihydrolipoyllysine-residue acetyltransferase] S-acetyldihydrolipoyllysine <=> Acetyl-CoA + Enzyme N6-(dihydrolipoyl)lysine. Acetyl-CoA + Enzyme N6-(dihydrolipoyl)lysine <=> CoA + [Dihydrolipoyllysine-residue acetyltransferase] S-acetyldihydrolipoyllysine (R02569, EC 2.3.1.12). Catalysed by pyruvate dehydrogenase E2 component (dihydrolipoyllysine-residue acetyltransferase): sucB (MTO99_04410).
* Alternative to steps 1-3: Pyruvate => Acetyl-CoA. Pyruvate + CoA + NAD+ <=> Acetyl-CoA + CO2 + NADH + H+ (R00209, EC 1.2.1.104). Catalysed by pyruvate dehydrogenase E1 component: aceE; dihydrolipoyl dehydrogenase: lpdA; pyruvate dehydrogenase E2 component (dihydrolipoyllysine-residue acetyltransferase): sucB.
(4) Enzyme N6-(dihydrolipoyl)lysine <=> Enzyme N6-(lipoyl)lysine. Reaction R07618 (lpdA), as in step 6 of module M00009.

Further reactions:
* Oxaloacetate => Phosphoenolpyruvate. GTP + Oxaloacetate <=> GDP + Phosphoenolpyruvate + CO2 (R00431, EC 4.1.1.32). Catalysed by phosphoenolpyruvate carboxykinase (GTP): MTO99_01085.
* Oxaloacetate => Phosphoenolpyruvate. ITP + Oxaloacetate <=> IDP + Phosphoenolpyruvate + CO2 (R00726, EC 4.1.1.32). Catalysed by phosphoenolpyruvate carboxykinase (GTP): MTO99_01085.
* Pyruvate => Oxaloacetate. ATP + Pyruvate + HCO3- <=> ADP + Orthophosphate + Oxaloacetate (R00344, EC 6.4.1.1). Catalysed by pyruvate carboxylase: MTO99_03455.

Modules complete in this genome:
* Citrate cycle, first carbon oxidation, oxaloacetate => 2-oxoglutarate (M00010)
* Citrate cycle, second carbon oxidation, 2-oxoglutarate => oxaloacetate (M00011)
* Gluconeogenesis, oxaloacetate => fructose-6P (M00003)
* Citrate cycle (TCA cycle, Krebs cycle) (M00009)
* Pyruvate oxidation, pyruvate => acetyl-CoA (M00307)
* Methylcitrate cycle (M00982)
